A KEGG organism pathway
Organism: Oratosquilla oratoria (Japanese mantis shrimp) (Eukaryotes > Animals > other Arthropods > Crustaceans)
Projected from a reference pathway through KEGG orthologs, so not all of it need apply to this organism.
Only part of this genome's gene assignments is listed here.

## Reactions
O-1-Alk-1-enyl-2-acyl-sn-glycero-3-phosphoethanolamine => 1-(1-Alkenyl)-sn-glycero-3-phosphoethanolamine. O-1-Alk-1-enyl-2-acyl-sn-glycero-3-phosphoethanolamine + H2O <=> 1-(1-Alkenyl)-sn-glycero-3-phosphoethanolamine + Carboxylate (R07379, EC 3.1.1.4). Catalysed by calcium-independent phospholipase A2: iPLA2-VIA (143023638), 143040052.
1-(1-Alkenyl)-sn-glycero-3-phosphoethanolamine => 1-(1-Alkenyl)-sn-glycero-3-phosphate. 1-(1-Alkenyl)-sn-glycero-3-phosphoethanolamine + H2O <=> 1-(1-Alkenyl)-sn-glycero-3-phosphate + Ethanolamine (R07388, EC 3.1.4.39). Catalysed by lysophospholipase D: 143025525.
O-1-Alk-1-enyl-2-acyl-sn-glycero-3-phosphoethanolamine <=> 1-Alkenyl-2-acylglycerol. O-1-Alk-1-enyl-2-acyl-sn-glycero-3-phosphoethanolamine + CMP <=> 1-Alkenyl-2-acylglycerol + CDP-ethanolamine (R07384, EC 2.7.8.1). Catalysed by ethanolaminephosphotransferase: 143034006.
O-1-Alk-1-enyl-2-acyl-sn-glycero-3-phosphoethanolamine => 2-Acyl-1-(1-alkenyl)-sn-glycero-3-phosphate. O-1-Alk-1-enyl-2-acyl-sn-glycero-3-phosphoethanolamine + H2O <=> 2-Acyl-1-(1-alkenyl)-sn-glycero-3-phosphate + Ethanolamine (R07385, EC 3.1.4.4). Catalysed by phospholipase D1/2: 143040639; phospholipase D3/4: 143033323.
2-Acetyl-1-alkyl-sn-glycero-3-phosphocholine => 1-Organyl-2-lyso-sn-glycero-3-phosphocholine. 2-Acetyl-1-alkyl-sn-glycero-3-phosphocholine + H2O <=> 1-Organyl-2-lyso-sn-glycero-3-phosphocholine + Acetate (R04452, EC 3.1.1.47). Catalysed by platelet-activating factor acetylhydrolase IB subunit alpha: Lis-1 (143036528); platelet-activating factor acetylhydrolase IB subunit beta/gamma: Paf-AHalpha (143040735).
1-Organyl-2-lyso-sn-glycero-3-phosphocholine => 2-Acetyl-1-alkyl-sn-glycero-3-phosphocholine. Acetyl-CoA + 1-Organyl-2-lyso-sn-glycero-3-phosphocholine <=> CoA + 2-Acetyl-1-alkyl-sn-glycero-3-phosphocholine (R03437, EC 2.3.1.67). Catalysed by lysophosphatidylcholine acyltransferase / lyso-PAF acetyltransferase: LPCAT (143036818).
1-Organyl-2-lyso-sn-glycero-3-phosphocholine => 1-Radyl-2-acyl-sn-glycero-3-phosphocholine. Acyl-CoA + 1-Organyl-2-lyso-sn-glycero-3-phosphocholine <=> CoA + 1-Radyl-2-acyl-sn-glycero-3-phosphocholine (R03438, EC 2.3.1.23). Catalysed by lysophosphatidylcholine acyltransferase / lyso-PAF acetyltransferase: LPCAT.
1-Radyl-2-acyl-sn-glycero-3-phosphocholine => 1-Organyl-2-lyso-sn-glycero-3-phosphocholine. 1-Radyl-2-acyl-sn-glycero-3-phosphocholine + H2O <=> 1-Organyl-2-lyso-sn-glycero-3-phosphocholine + Carboxylate (R07387, EC 3.1.1.4). Catalysed by calcium-independent phospholipase A2: iPLA2-VIA, 143040052.
2-Acyl-1-alkyl-sn-glycero-3-phosphate => 1-Alkyl-2-acylglycerol. 2-Acyl-1-alkyl-sn-glycero-3-phosphate + H2O <=> 1-Alkyl-2-acylglycerol + Orthophosphate (R04162, EC 3.1.3.4). Catalysed by phospholipid phosphatase: 143025532.
1-Alkyl-2-acylglycerol => 1-Alkyl-2-acylglycerophosphoethanolamine. CDP-ethanolamine + 1-Alkyl-2-acylglycerol <=> CMP + 1-Alkyl-2-acylglycerophosphoethanolamine (R06364, EC 2.7.8.1). Catalysed by ethanolaminephosphotransferase: 143034006.
Acylglycerone phosphate => O-Alkylglycerone phosphate. Acylglycerone phosphate + Long-chain alcohol <=> O-Alkylglycerone phosphate + Long-chain acid anion (R04311, EC 2.5.1.26). Catalysed by alkyldihydroxyacetonephosphate synthase: Agps (143019991).

This pathway is Ether lipid metabolism - Oratosquilla oratoria (Japanese mantis shrimp).
KEGG pathway oot00565
Class: Metabolism > Lipid metabolism
